# Inositol phosphate metabolism - Chryseobacterium taihuense
KEGG pathway ctai00562
Organism: Chryseobacterium taihuense (Prokaryotes > Bacteria > Bacteroidota > Chryseobacterium)
The steps and any description are KEGG's general ones. This genome's genes are matched to them by orthology.
Only part of this genome's gene assignments is listed here.
Class: Metabolism > Carbohydrate metabolism

Reactions:
  Glycerone phosphate => D-Glyceraldehyde 3-phosphate. D-Glyceraldehyde 3-phosphate <=> Glycerone phosphate (R01015, EC 5.3.1.1). Catalysed by triosephosphate isomerase (TIM): tpiA (NCTC12078_01208).
